# Carbapenem biosynthesis - Lentilactobacillus terminaliae
KEGG pathway ltm00332
Organism: Lentilactobacillus terminaliae (Prokaryotes > Bacteria > Bacilli > Lentilactobacillus)
Projected from a reference pathway through KEGG orthologs, so not all of it need apply to this organism.
Only part of this genome's gene assignments is listed here.
Class: Metabolism > Biosynthesis of other secondary metabolites

## Reactions
L-Glutamate => L-Glutamyl 5-phosphate. ATP + L-Glutamate <=> ADP + L-Glutamyl 5-phosphate (R00239, EC 2.7.2.11). Catalysed by glutamate 5-kinase: proB (O0236_001510).
